Organism: Trematosphaeria pertusa. Proteins placed by automatic annotation (unreviewed entries).

Other members. Genes: BU26DRAFT_530912 (A0A6A6IF84), BU26DRAFT_515715 (A0A6A6ITC6)

Pathway: protein neddylation (protein modification) in Trematosphaeria pertusa.
